# Brast05G235700 targets

Organism: Brachypodium stacei
Source: PlantRegMap
Method: promoter motif matches that lie in conserved elements or pass the FunTFBS conservation filter

Targets with a functional binding site (FunTFBS) (46):
Brast01G060200 Brast01G096600 Brast01G099100 Brast01G401500 Brast02G069200 Brast02G112000 Brast02G137500 Brast02G157300 Brast02G249000 Brast02G375900 Brast02G378400 Brast02G380400 Brast03G170200 Brast03G175100 Brast03G224000 Brast04G240700 Brast04G279500 Brast04G279600 Brast04G318000 Brast05G017900 Brast05G019200 Brast05G162000 Brast05G192200 Brast05G207200 Brast05G248400
Brast05G249000 Brast06G058200 Brast06G103400 Brast06G153800 Brast07G071100 Brast07G147500 Brast07G150900 Brast07G208100 Brast07G209700 Brast08G036800 Brast08G079000 Brast08G129800 Brast08G234000 Brast09G092200 Brast09G198800 Brast10G011400 Brast10G011500 Brast10G037400 Brast10G061800 Brast10G101400 Brast10G156400

Targets with a motif in a conserved element (118):
Brast01G002700, Brast01G070300, Brast01G087000, Brast01G119600, Brast01G128500, Brast01G145500, Brast01G155400, Brast01G156800, Brast01G272600, Brast01G309700, Brast01G314300, Brast01G367600, Brast01G406900, Brast01G407000, Brast01G411900, Brast01G412200, Brast02G010700, Brast02G051300, Brast02G076000, Brast02G084500, Brast02G113600, Brast02G120000, Brast02G144100, Brast02G144900, Brast02G146600,
Brast02G153700, Brast02G155700, Brast02G250800, Brast02G319800, Brast02G336800, Brast02G359700, Brast03G000700, Brast03G020600, Brast03G044600, Brast03G045500, Brast03G079300, Brast03G166500, Brast03G189000, Brast03G199100, Brast03G217600, Brast03G233400, Brast03G282300, Brast03G303600, Brast03G304300, Brast03G306000, Brast04G015700, Brast04G018300, Brast04G019000, Brast04G034600, Brast04G037600,
Brast04G053400, Brast04G053500, Brast04G055700, Brast04G087500, Brast04G093100, Brast04G094700, Brast04G115300, Brast04G120900, Brast04G145200, Brast04G145300, Brast04G208600, Brast04G243900, Brast04G246800, Brast04G257500, Brast04G279800, Brast04G288400, Brast05G048900, Brast05G054400, Brast05G064300, Brast05G090500, Brast05G099900, Brast05G106200, Brast05G125000, Brast05G143600, Brast05G178300,
Brast05G196200, Brast05G208300, Brast05G208900, Brast05G210300, Brast05G210400, Brast05G280800, Brast06G059300, Brast06G062500, Brast06G085100, Brast06G092600, Brast06G099200, Brast06G101800, Brast06G124100, Brast06G139300, Brast06G186900, Brast06G230200, Brast07G116000, Brast07G164700, Brast07G194600, Brast07G201000, Brast07G218600, Brast07G240300, Brast08G018500, Brast08G039100, Brast08G051000,
Brast08G051100, Brast08G068100, Brast08G074800, Brast08G133400, Brast08G146600, Brast09G032800, Brast09G116700, Brast09G183000, Brast09G183100, Brast09G183400, Brast10G022300, Brast10G029600, Brast10G047100, Brast10G053800, Brast10G056800, Brast10G067100, Brast10G111300, Brast10G133500
